Organism: Vigna angularis

Inferred computationally, by protein orthology, from the curated rice pathway; names of forms and residue numbers follow that pathway's proteins.

Steps (the source gives no order; links and order are inferred where one step's product is used by another):

Step 1. Localization of GRF4
Equation: LOC108338960 [cytosol] -> LOC108338960 [nucleoplasm]
Followed by: step 2

Step 2. GRF4 and GIF1 (Transcription factor:coactivator) complex formation
Equation: LOC108338960 + Homologues of GIF1 -> GRF4:GIF1
Takes place in: nucleoplasm
Where:
  Homologues of GIF1 = any of LR48_Vigan10g155000, LOC108323109
  GRF4:GIF1 = complex of LOC108338960, Homologues of GIF1

Step 3. Localization of SPL13
Equation: Homologues of SPL13 [cytosol] -> Homologues of SPL13 [nucleoplasm]
Where:
  Homologues of SPL13 = any of LR48_Vigan01g057500, LOC108339837

Step 4. Localization of SPL14
Equation: LOC108329497 [cytosol] -> LOC108329497 [nucleoplasm]

Step 5. Localization of GRF6
Equation: LOC108338268 [cytosol] -> LOC108338268 [nucleoplasm]

Genes (sub-pathways included) (91): LOC108319749, LOC108320496, LOC108320594, LOC108321452, LOC108321711, LOC108321962, LOC108322509, LOC108322754, LOC108323109, LOC108323785, LOC108323932, LOC108325740, LOC108326047, LOC108326136, LOC108326186, LOC108326269, LOC108328634, LOC108329057, LOC108329149, LOC108329497, LOC108330793, LOC108331452, LOC108332288, LOC108334265, LOC108334298, LOC108335736, LOC108337407, LOC108337772, LOC108338268, LOC108338411, LOC108338468, LOC108338960, LOC108339837, LOC108340251, LOC108340481, LOC108340596, LOC108341826, LOC108343461, LOC108345113, LOC108345666, LOC108346850, LOC108347912, LR48_Vigan01g003400, LR48_Vigan01g057500, LR48_Vigan01g110000, LR48_Vigan01g333700, LR48_Vigan01g339200, LR48_Vigan02g111100, LR48_Vigan02g124500, LR48_Vigan02g164000, LR48_Vigan02g173000, LR48_Vigan02g188300, LR48_Vigan02g265300, LR48_Vigan03g263700, LR48_Vigan03g291200, LR48_Vigan03g291300, LR48_Vigan03g312700, LR48_Vigan04g147400, LR48_Vigan04g199100, LR48_Vigan04g222800, LR48_Vigan05g017200, LR48_Vigan05g098300, LR48_Vigan05g140600, LR48_Vigan05g197900, LR48_Vigan05g223000, LR48_Vigan06g041400, LR48_Vigan06g041500, LR48_Vigan07g081400, LR48_Vigan07g117600, LR48_Vigan07g136300, LR48_Vigan07g283500, LR48_Vigan08g200500, LR48_Vigan09g067200, LR48_Vigan09g143500, LR48_Vigan09g232500, LR48_Vigan09g239600, LR48_Vigan09g275500, LR48_Vigan10g012200, LR48_Vigan10g098000, LR48_Vigan10g155000, LR48_Vigan10g157300, LR48_Vigan10g173500, LR48_Vigan406s020800, LR48_Vigan406s024700, LR48_Vigan438s000400, LR48_Vigan48s001000, LR48_Vigan635s011400, LR48_Vigan845s002700, VaPIN4, VaPIN5, VaPIN7

Pathway: Regulation of seed size
Plant Reactome R-VAN-9035605

Part of: Seed development
Sub-pathways:
- Brassinosteroid signaling
- Auxin signalling